Organism: Mesonia hippocampi. Proteins placed by automatic annotation (unreviewed entries).

Member: beta-ketoacyl-[acyl-carrier-protein] synthase III (EC 2.3.1.180). Genes: fabH (GGR32_001516, A0A840EQG7), fabH (GGR32_000770, A0A840ESW7)
  malonyl-[ACP] + acetyl-CoA + H(+) = 3-oxobutanoyl-[ACP] + CO2 + CoA [RHEA:12080]
Member: 3-oxoacyl-[acyl-carrier-protein] reductase (EC 1.1.1.100). Genes: GGR32_000034 (A0A840EF00)
  a (3R)-hydroxyacyl-[ACP] + NADP(+) = a 3-oxoacyl-[ACP] + NADPH + H(+) [RHEA:17397]
Member: beta-ketoacyl-[acyl-carrier-protein] synthase I (EC 2.3.1.41); beta-ketoacyl-[acyl-carrier-protein] synthase II (EC 2.3.1.179). Genes: GGR32_000604 (A0A840EMY1)
  a fatty acyl-[ACP] + malonyl-[ACP] + H(+) = a 3-oxoacyl-[ACP] + holo-[ACP] + CO2 [RHEA:22836]
  (9Z)-hexadecenoyl-[ACP] + malonyl-[ACP] + H(+) = 3-oxo-(11Z)-octadecenoyl-[ACP] + holo-[ACP] + CO2 [RHEA:55040]
Other members. Genes: acpP (GGR32_000605, A0A840EMN5), GGR32_000771 (A0A840EUD2)

Pathway: fatty acid biosynthesis (lipid metabolism) in Mesonia hippocampi.
